L-lysine degradation via saccharopine pathway in Photorhabdus hindustanensis

Class: Amino-acid degradation. Proteins placed by automatic annotation (unreviewed entries).

Sub-pathway: glutaryl-CoA from L-lysine
Step 6 of 6: dihydrolipoyllysine-residue succinyltransferase (EC 2.3.1.61). Genes: C6H66_05350 (A0A2S8Q615)
  N(6)-[(R)-dihydrolipoyl]-L-lysyl-[protein] + succinyl-CoA = N(6)-[(R)-S(8)-succinyldihydrolipoyl]-L-lysyl-[protein] + CoA [RHEA:15213]
